L-phenylalanine biosynthesis in Pseudochryseolinea flava

Class: Amino-acid biosynthesis. Proteins placed by automatic annotation (unreviewed entries).

Sub-pathway: phenylpyruvate from prephenate
Step 1 of 1: prephenate dehydratase (EC 4.2.1.51). Genes: DQQ10_19485 (A0A364XYJ1)
  prephenate + H(+) = 3-phenylpyruvate + CO2 + H2O [RHEA:21648]
